Organism: Vitreoscilla filiformis. Proteins placed by automatic annotation (unreviewed entries).

Sub-pathway: dimethylallyl diphosphate from (2E)-4-hydroxy-3-methylbutenyl diphosphate
Step 1 of 1: 4-hydroxy-3-methylbut-2-enyl diphosphate reductase (EC 1.17.7.4). Genes: ispH (VITFI_CDS0545, A0A221KBA8)
  isopentenyl diphosphate + 2 oxidized [2Fe-2S]-[ferredoxin] + H2O = (2E)-4-hydroxy-3-methylbut-2-enyl diphosphate + 2 reduced [2Fe-2S]-[ferredoxin] + 2 H(+) [RHEA:24488]
  dimethylallyl diphosphate + 2 oxidized [2Fe-2S]-[ferredoxin] + H2O = (2E)-4-hydroxy-3-methylbut-2-enyl diphosphate + 2 reduced [2Fe-2S]-[ferredoxin] + 2 H(+) [RHEA:24825]

Pathway: dimethylallyl diphosphate biosynthesis (isoprenoid biosynthesis) in Vitreoscilla filiformis.
